(R)-pantothenate biosynthesis in Lutibaculum baratangense AMV1

Class: Cofactor biosynthesis. Proteins placed by automatic annotation (unreviewed entries).

Sub-pathway: (R)-pantoate from 3-methyl-2-oxobutanoate
Step 1 of 2: 3-methyl-2-oxobutanoate hydroxymethyltransferase (EC 2.1.2.11). Genes: panB (N177_2491, V4QWC9)
  (6R)-5,10-methylene-5,6,7,8-tetrahydrofolate + 3-methyl-2-oxobutanoate + H2O = 2-dehydropantoate + (6S)-5,6,7,8-tetrahydrofolate [RHEA:11824]
Step 2 of 2: 2-dehydropantoate 2-reductase (EC 1.1.1.169). Genes: N177_2343 (V4RGN3), N177_0498 (V4RN46)
  (R)-pantoate + NADP(+) = 2-dehydropantoate + NADPH + H(+) [RHEA:16233]

Sub-pathway: (R)-pantothenate from (R)-pantoate and beta-alanine
Step 1 of 1: pantoate--beta-alanine ligase (AMP-forming) (EC 6.3.2.1). Genes: panC (N177_2492, V4TCL0)
  (R)-pantoate + beta-alanine + ATP = (R)-pantothenate + AMP + diphosphate + H(+) [RHEA:10912]
